Glycerophospholipid metabolism in Streptomyces candidus

Class: Membrane lipid metabolism. Proteins placed by automatic annotation (unreviewed entries).

Member: glycerol-3-phosphate dehydrogenase [NAD(P)(+)] (EC 1.1.1.94); glycerol-3-phosphate dehydrogenase (NAD(+)) (EC 1.1.1.8). Genes: gpsA (HNQ79_004826, A0A7X0HL16)
  sn-glycerol 3-phosphate + NAD(+) = dihydroxyacetone phosphate + NADH + H(+) [RHEA:11092]
  sn-glycerol 3-phosphate + NADP(+) = dihydroxyacetone phosphate + NADPH + H(+) [RHEA:11096]
